Calvin cycle in Phyllobacterium pellucidum

Class: Carbohydrate biosynthesis. Proteins placed by automatic annotation (unreviewed entries).

Member: fructose-bisphosphate aldolase (EC 4.1.2.13). Genes: HQ945_19970 (A0A849VU83)
  beta-D-fructose 1,6-bisphosphate = D-glyceraldehyde 3-phosphate + dihydroxyacetone phosphate [RHEA:14729]
